MapMan bin: Photosynthesis > photophosphorylation > chlororespiration > NADH dehydrogenase-like (NDH) complex > subcomplex A > component NdhN
Species: Spirodela polyrhiza
Database: MapMan bin assignment (PLAZA 5.0)
Identifier: 1.1.8.1.2.7
Parent bin: Photosynthesis > photophosphorylation > chlororespiration > NADH dehydrogenase-like (NDH) complex > subcomplex A

Genes assigned to this bin (1):
- Spipo6G0057600
